A KEGG organism pathway
Organism: Streptomyces bingchenggensis (Prokaryotes > Bacteria > Actinomycetota > Streptomyces)
Projected from a reference pathway through KEGG orthologs, so not all of it need apply to this organism.

[Reactions]
* Cholesterol => Cholest-4-en-3-one. Cholesterol + Oxygen <=> Cholest-4-en-3-one + Hydrogen peroxide (R01459, EC 1.1.3.6). Catalysed by cholesterol oxidase: choD (SBI_04801), SBI_06081.
* Cholest-4-en-3-one => Delta4-Dafachronic acid. Cholest-4-en-3-one + 6 Reduced ferredoxin + 6 H+ + 3 Oxygen <=> Delta4-Dafachronic acid + 6 Oxidized ferredoxin + 4 H2O (R11357, EC 1.14.15.29). Catalysed by cholest-4-en-3-one 26-monooxygenase: cyp37 (SBI_07560).
* 3-Hydroxy-9,10-secoandrosta-1,3,5(10)-triene-9,17-dione => 3,4-Dihydroxy-9,10-secoandrosta-1,3,5(10)-triene-9,17-dione. 3-Hydroxy-9,10-secoandrosta-1,3,5(10)-triene-9,17-dione + Reduced FMN + Oxygen <=> 3,4-Dihydroxy-9,10-secoandrosta-1,3,5(10)-triene-9,17-dione + FMN + H2O (R09819, EC 1.14.14.12). Catalysed by 3-hydroxy-9,10-secoandrosta-1,3,5(10)-triene-9,17-dione monooxygenase reductase component: SBI_06291.
* 3-[(3aS,4S,7aS)-7a-Methyl-1,5-dioxo-octahydro-1H-inden-4-yl]propanoate => 3-[(3aS,4S,7aS)-7a-Methyl-1,5-dioxo-octahydro-1H-inden-4-yl]propanoyl-CoA. ATP + 3-[(3aS,4S,7aS)-7a-Methyl-1,5-dioxo-octahydro-1H-inden-4-yl]propanoate + CoA <=> AMP + Diphosphate + 3-[(3aS,4S,7aS)-7a-Methyl-1,5-dioxo-octahydro-1H-inden-4-yl]propanoyl-CoA (R10769, EC 6.2.1.41). Catalysed by HIP---CoA ligase: SBI_06310.
* 5-Androstene-3,17-dione <=> Androstenedione (R09955, EC 5.3.3.1). Catalysed by steroid Delta-isomerase: SBI_01379.

The pathway described above: Steroid degradation - Streptomyces bingchenggensis
KEGG pathway sbh00984
Class: Metabolism > Xenobiotics biodegradation and metabolism
